1-deoxy-D-xylulose 5-phosphate biosynthesis in Mesohalobacter halotolerans

Class: Metabolic intermediate biosynthesis. Proteins placed by automatic annotation (unreviewed entries).

Sub-pathway: 1-deoxy-D-xylulose 5-phosphate from D-glyceraldehyde 3-phosphate and pyruvate
Step 1 of 1: 1-deoxy-D-xylulose-5-phosphate synthase (EC 2.2.1.7). Genes: dxs (FCN74_00225, A0A4U5TRK4)
  D-glyceraldehyde 3-phosphate + pyruvate + H(+) = 1-deoxy-D-xylulose 5-phosphate + CO2 [RHEA:12605]
